Pathway: Flavonoid biosynthesis - Abrus precatorius (Indian licorice)
KEGG pathway aprc00941
Organism: Abrus precatorius (Indian licorice) (Eukaryotes > Plants > Eudicots > Pea family)
Derived from the reference map by orthology, which does not show that the pathway is active here.
Class: Metabolism > Biosynthesis of other secondary metabolites

## Flavonoid biosynthesis, naringenin => pelargonidin (module M00138, complete in this genome)
1. Naringenin => Dihydrokaempferol. Naringenin + 2-Oxoglutarate + Oxygen <=> Dihydrokaempferol + Succinate + CO2 (R02444, EC 1.14.11.9). Catalysed by naringenin 3-dioxygenase: 113858951, 113859370, 113868659.
2. Dihydrokaempferol => cis-3,4-Leucopelargonidin. cis-3,4-Leucopelargonidin + NADP+ <=> Dihydrokaempferol + NADPH + H+ (R03123, EC 1.1.1.219). Catalysed by bifunctional dihydroflavonol 4-reductase/flavanone 4-reductase: 113845972, 113846034.
3. cis-3,4-Leucopelargonidin => Pelargonidin. cis-3,4-Leucopelargonidin + 2-Oxoglutarate + Oxygen <=> Pelargonidin + Succinate + CO2 + 2 H2O (R04276, EC 1.14.20.4). Catalysed by anthocyanidin synthase: 113870014.

## Flavanone biosynthesis, p-coumaroyl-CoA => liquiritigenin (module M00940, complete in this genome)
1. p-Coumaroyl-CoA => Isoliquiritigenin. p-Coumaroyl-CoA + 3 Malonyl-CoA + NADPH + H+ <=> Isoliquiritigenin + 4 CoA + 3 CO2 + NADP+ + H2O (R06568, EC 2.3.1.170). Catalysed by chalcone synthase: 113849934, 113849935, 113853010, 113853230, 113861406, 113861423, 113864675, 113868972; chalcone reductase: 113846133, 113846965, 113852369, 113852723, 113856140, 113871299, 113874609, 113874901.
2. Isoliquiritigenin <=> Liquiritigenin (R06556, EC 5.5.1.6). Catalysed by chalcone isomerase: 113852524, 113872665.

## Further reactions
- Naringenin => Eriodictyol. Naringenin + [Reduced NADPH---hemoprotein reductase] + Oxygen <=> Eriodictyol + [Oxidized NADPH---hemoprotein reductase] + H2O (R02442, EC 1.14.14.81, 1.14.14.82). Catalysed by flavonoid 3'-monooxygenase: 113846100, 113848078, 113848080, 113848081, 113852790; flavonoid 3',5'-hydroxylase: 113854599, 113856260.
- Luteolin => Tricetin. Luteolin + [Reduced NADPH---hemoprotein reductase] + Oxygen <=> Tricetin + [Oxidized NADPH---hemoprotein reductase] + H2O (R10260, EC 1.14.14.81). Catalysed by flavonoid 3',5'-hydroxylase: 113854599, 113856260.
- Eriodictyol => Taxifolin. Eriodictyol + 2-Oxoglutarate + Oxygen <=> Taxifolin + Succinate + CO2 (R03640, EC 1.14.11.9). Catalysed by naringenin 3-dioxygenase: 113858951, 113859370, 113868659.
- Taxifolin => Quercetin. Taxifolin + 2-Oxoglutarate + Oxygen <=> Quercetin + Succinate + CO2 + H2O (R02160, EC 1.14.20.6). Catalysed by flavonol synthase: 113848076, 113848139, 113853130.
- Quercetin => Myricetin. Quercetin + [Reduced NADPH---hemoprotein reductase] + Oxygen <=> Myricetin + [Oxidized NADPH---hemoprotein reductase] + H2O (R10258, EC 1.14.14.81). Catalysed by flavonoid 3',5'-hydroxylase: 113854599, 113856260.
- Taxifolin => Leucocyanidin. Leucocyanidin + NADP+ <=> Taxifolin + NADPH + H+ (R03636, EC 1.1.1.219). Catalysed by bifunctional dihydroflavonol 4-reductase/flavanone 4-reductase: 113845972, 113846034.
- Leucocyanidin => Cyanidin. Cyanidin + Succinate + CO2 + 2 H2O <=> Leucocyanidin + 2-Oxoglutarate + Oxygen + H+ (R05036, EC 1.14.20.4). Catalysed by anthocyanidin synthase: 113870014.
- Cyanidin => (-)-Epicatechin. (-)-Epicatechin + 2 NADP+ <=> Cyanidin + 2 NADPH + H+ (R06542, EC 1.3.1.77). Catalysed by anthocyanidin reductase: 113858180, 113859920.
- Leucocyanidin => Taxifolin. Leucocyanidin + 2-Oxoglutarate + Oxygen <=> Taxifolin + Succinate + CO2 + H2O (R05723, EC 1.14.20.4). Catalysed by anthocyanidin synthase: 113870014.
- Taxifolin => Dihydromyricetin. Taxifolin + [Reduced NADPH---hemoprotein reductase] + Oxygen <=> Dihydromyricetin + [Oxidized NADPH---hemoprotein reductase] + H2O (R03639, EC 1.14.14.81). Catalysed by flavonoid 3',5'-hydroxylase: 113854599, 113856260.
- Dihydromyricetin => Leucodelphinidin. Leucodelphinidin + NADP+ <=> Dihydromyricetin + NADPH + H+ (R05038, EC 1.1.1.219). Catalysed by bifunctional dihydroflavonol 4-reductase/flavanone 4-reductase: 113845972, 113846034.
- Leucodelphinidin => Delphinidin. Delphinidin + Succinate + CO2 + 2 H2O <=> Leucodelphinidin + 2-Oxoglutarate + Oxygen + H+ (R05037, EC 1.14.20.4). Catalysed by anthocyanidin synthase: 113870014.
- Delphinidin => (-)-Epigallocatechin. (-)-Epigallocatechin + 2 NADP+ <=> Delphinidin + 2 NADPH + H+ (R06543, EC 1.3.1.77). Catalysed by anthocyanidin reductase: 113858180, 113859920.
- Leucodelphinidin => (+)-Gallocatechin. Leucodelphinidin + NADPH + H+ <=> (+)-Gallocatechin + NADP+ + H2O (R06533, EC 1.17.1.3). Catalysed by leucoanthocyanidin reductase: 113869601, 113873201.
- Dihydromyricetin => Myricetin. Dihydromyricetin + 2-Oxoglutarate + Oxygen <=> Myricetin + Succinate + CO2 + H2O (R06539, EC 1.14.20.6). Catalysed by flavonol synthase: 113848076, 113848139, 113853130.
- Leucocyanidin => (+)-Catechin. Leucocyanidin + NADPH + H+ <=> (+)-Catechin + NADP+ + H2O (R06532, EC 1.17.1.3). Catalysed by leucoanthocyanidin reductase: 113869601, 113873201.
- Eriodictyol => Luteoforol. Luteoforol + NADP+ <=> Eriodictyol + NADPH + H+ (R04901, EC 1.1.1.234). Catalysed by bifunctional dihydroflavonol 4-reductase/flavanone 4-reductase: 113845972, 113846034.
- Eriodictyol => Pentahydroxyflavanone. Eriodictyol + [Reduced NADPH---hemoprotein reductase] + Oxygen <=> Pentahydroxyflavanone + [Oxidized NADPH---hemoprotein reductase] + H2O (R04902, EC 1.14.14.81). Catalysed by flavonoid 3',5'-hydroxylase: 113854599, 113856260.
- Pentahydroxyflavanone => Dihydromyricetin. Pentahydroxyflavanone + 2-Oxoglutarate + Oxygen <=> Dihydromyricetin + Succinate + CO2 (R05039, EC 1.14.11.9). Catalysed by naringenin 3-dioxygenase: 113858951, 113859370, 113868659.
- Eriodictyol => Luteolin. Eriodictyol + [Reduced NADPH---hemoprotein reductase] + Oxygen <=> Luteolin + [Oxidized NADPH---hemoprotein reductase] + 2 H2O (R12279, EC 1.14.19.76). Catalysed by flavone synthase II: 113857422, 113859174.
- Apigenin => Luteolin. Apigenin + [Reduced NADPH---hemoprotein reductase] + Oxygen <=> Luteolin + [Oxidized NADPH---hemoprotein reductase] + H2O (R06537, EC 1.14.14.81, 1.14.14.82). Catalysed by flavonoid 3'-monooxygenase: 113846100, 113848078, 113848080, 113848081, 113852790; flavonoid 3',5'-hydroxylase: 113854599, 113856260.
- Naringenin => Apiforol. Naringenin + NADPH + H+ <=> Apiforol + NADP+ (R06610, EC 1.1.1.234). Catalysed by bifunctional dihydroflavonol 4-reductase/flavanone 4-reductase: 113845972, 113846034.
- Naringenin => Apigenin. Naringenin + [Reduced NADPH---hemoprotein reductase] + Oxygen <=> Apigenin + [Oxidized NADPH---hemoprotein reductase] + 2 H2O (R12278, EC 1.14.19.76). Catalysed by flavone synthase II: 113857422, 113859174.
- Dihydrokaempferol => Taxifolin. Dihydrokaempferol + [Reduced NADPH---hemoprotein reductase] + Oxygen <=> Taxifolin + [Oxidized NADPH---hemoprotein reductase] + H2O (R03124, EC 1.14.14.81, 1.14.14.82). Catalysed by flavonoid 3'-monooxygenase: 113846100, 113848078, 113848080, 113848081, 113852790; flavonoid 3',5'-hydroxylase: 113854599, 113856260.
- Dihydrokaempferol => Kaempferol. Dihydrokaempferol + 2-Oxoglutarate + Oxygen <=> Kaempferol + Succinate + CO2 + H2O (R03126, EC 1.14.20.6). Catalysed by flavonol synthase: 113848076, 113848139, 113853130.
- Kaempferol => Quercetin. Kaempferol + [Reduced NADPH---hemoprotein reductase] + Oxygen <=> Quercetin + [Oxidized NADPH---hemoprotein reductase] + H2O (R06538, EC 1.14.14.81, 1.14.14.82). Catalysed by flavonoid 3'-monooxygenase: 113846100, 113848078, 113848080, 113848081, 113852790; flavonoid 3',5'-hydroxylase: 113854599, 113856260.
- cis-3,4-Leucopelargonidin => Dihydrokaempferol. cis-3,4-Leucopelargonidin + 2-Oxoglutarate + Oxygen <=> Dihydrokaempferol + Succinate + CO2 + H2O (R06540, EC 1.14.20.4). Catalysed by anthocyanidin synthase: 113870014.
- cis-3,4-Leucopelargonidin => Afzelechin. cis-3,4-Leucopelargonidin + NADPH + H+ <=> Afzelechin + NADP+ + H2O (R06615, EC 1.17.1.3). Catalysed by leucoanthocyanidin reductase: 113869601, 113873201.
- Pelargonidin => (-)-Epiafzelechin. (-)-Epiafzelechin + 2 NADP+ <=> Pelargonidin + 2 NADPH + H+ (R06541, EC 1.3.1.77). Catalysed by anthocyanidin reductase: 113858180, 113859920.
- p-Coumaroyl-CoA => Naringenin chalcone. p-Coumaroyl-CoA + 3 Malonyl-CoA <=> Naringenin chalcone + 4 CoA + 3 CO2 (R01613, EC 2.3.1.74). Catalysed by chalcone synthase: 113849934, 113849935, 113853010, 113853230, 113861406, 113861423, 113864675, 113868972.
- Naringenin chalcone => Naringenin. Naringenin <=> Naringenin chalcone (R02446, EC 5.5.1.6). Catalysed by chalcone isomerase: 113852524, 113872665.
- p-Coumaroyl-CoA => 4-Coumaroylshikimate. p-Coumaroyl-CoA + Shikimate <=> CoA + 4-Coumaroylshikimate (R02416, EC 2.3.1.133). Catalysed by shikimate O-hydroxycinnamoyltransferase: 113848290, 113850765, 113850767, 113854404, 113854512, 113855460, 113857083, 113857245, 113862234, 113862235, 113863121, 113863295, 113867754, 113870079, 113871765.
- 4-Coumaroylshikimate => 5-O-Caffeoylshikimic acid. 4-Coumaroylshikimate + [Reduced NADPH---hemoprotein reductase] + Oxygen <=> 5-O-Caffeoylshikimic acid + [Oxidized NADPH---hemoprotein reductase] + H2O (R06582, EC 1.14.14.96). Catalysed by 5-O-(4-coumaroyl)-D-quinate 3'-monooxygenase: 113861260.
- 5-O-Caffeoylshikimic acid => Caffeoyl-CoA. 5-O-Caffeoylshikimic acid + CoA <=> Caffeoyl-CoA + Shikimate (R07433, EC 2.3.1.133). Catalysed by shikimate O-hydroxycinnamoyltransferase: 113848290, 113850765, 113850767, 113854404, 113854512, 113855460, 113857083, 113857245, 113862234, 113862235, 113863121, 113863295, 113867754, 113870079, 113871765.
- Caffeoyl-CoA => Feruloyl-CoA. S-Adenosyl-L-methionine + Caffeoyl-CoA <=> S-Adenosyl-L-homocysteine + Feruloyl-CoA (R01942, EC 2.1.1.104). Catalysed by caffeoyl-CoA O-methyltransferase: 113853767, 113853769, 113853770, 113854674, 113854893, 113858672, 113858673, 113858674, 113860244, 113867367.
- Feruloyl-CoA => Homoeriodictyol chalcone. Feruloyl-CoA + 3 Malonyl-CoA <=> Homoeriodictyol chalcone + 4 CoA + 3 CO2 (R07989, EC 2.3.1.74). Catalysed by chalcone synthase: 113849934, 113849935, 113853010, 113853230, 113861406, 113861423, 113864675, 113868972.
- Caffeoyl-CoA => Eriodictyol chalcone. Caffeoyl-CoA + 3 Malonyl-CoA <=> Eriodictyol chalcone + 4 CoA + 3 CO2 (R07988, EC 2.3.1.74). Catalysed by chalcone synthase: 113849934, 113849935, 113853010, 113853230, 113861406, 113861423, 113864675, 113868972.
- p-Coumaroyl-CoA => p-Coumaroyl quinic acid. p-Coumaroyl-CoA + Quinate <=> CoA + p-Coumaroyl quinic acid (R07432, EC 2.3.1.133). Catalysed by shikimate O-hydroxycinnamoyltransferase: 113848290, 113850765, 113850767, 113854404, 113854512, 113855460, 113857083, 113857245, 113862234, 113862235, 113863121, 113863295, 113867754, 113870079, 113871765.
- p-Coumaroyl quinic acid => Chlorogenate. p-Coumaroyl quinic acid + [Reduced NADPH---hemoprotein reductase] + Oxygen <=> Chlorogenate + [Oxidized NADPH---hemoprotein reductase] + H2O (R04342, EC 1.14.14.96). Catalysed by 5-O-(4-coumaroyl)-D-quinate 3'-monooxygenase: 113861260.
- Chlorogenate => Caffeoyl-CoA. Caffeoyl-CoA + Quinate <=> CoA + Chlorogenate (R01945, EC 2.3.1.133). Catalysed by shikimate O-hydroxycinnamoyltransferase: 113848290, 113850765, 113850767, 113854404, 113854512, 113855460, 113857083, 113857245, 113862234, 113862235, 113863121, 113863295, 113867754, 113870079, 113871765.
- Dihydro-4-coumaroyl-CoA => Phloretin. Dihydro-4-coumaroyl-CoA + 3 Malonyl-CoA <=> Phloretin + 4 CoA + 3 CO2 (R12117, EC 2.3.1.74). Catalysed by chalcone synthase: 113849934, 113849935, 113853010, 113853230, 113861406, 113861423, 113864675, 113868972.
- Phloretin => Phlorizin. UDP-glucose + Phloretin <=> UDP + Phlorizin (R12088, EC 2.4.1.357). Catalysed by phlorizin synthase: 113874864.
- Butein <=> Butin (R07995, EC 5.5.1.6). Catalysed by chalcone isomerase: 113852524, 113872665.
- Butin => Fustin. Butin + 2-Oxoglutarate + Oxygen <=> Fustin + Succinate + CO2 (R07997, EC 1.14.11.9). Catalysed by naringenin 3-dioxygenase: 113858951, 113859370, 113868659.
- Fustin => Fisetinidol-4beta-ol. Fisetinidol-4beta-ol + NADP+ <=> Fustin + NADPH + H+ (R07999, EC 1.1.1.219). Catalysed by bifunctional dihydroflavonol 4-reductase/flavanone 4-reductase: 113845972, 113846034.
- Liquiritigenin => Garbanzol. Liquiritigenin + 2-Oxoglutarate + Oxygen <=> Garbanzol + Succinate + CO2 (R07996, EC 1.14.11.9). Catalysed by naringenin 3-dioxygenase: 113858951, 113859370, 113868659.
- Garbanzol => 5-Deoxyleucopelargonidin. 5-Deoxyleucopelargonidin + NADP+ <=> Garbanzol + NADPH + H+ (R07998, EC 1.1.1.219). Catalysed by bifunctional dihydroflavonol 4-reductase/flavanone 4-reductase: 113845972, 113846034.
- Garbanzol => Fustin. Garbanzol + [Reduced NADPH---hemoprotein reductase] + Oxygen <=> Fustin + [Oxidized NADPH---hemoprotein reductase] + H2O (R08032, EC 1.14.14.82). Catalysed by flavonoid 3'-monooxygenase: 113846100, 113848078, 113848080, 113848081, 113852790.
- Liquiritigenin => Butin. Liquiritigenin + [Reduced NADPH---hemoprotein reductase] + Oxygen <=> Butin + [Oxidized NADPH---hemoprotein reductase] + H2O (R08002, EC 1.14.14.82). Catalysed by flavonoid 3'-monooxygenase: 113846100, 113848078, 113848080, 113848081, 113852790.
- Liquiritigenin => 7,4'-Dihydroxyflavone. Liquiritigenin + [Reduced NADPH---hemoprotein reductase] + Oxygen <=> 7,4'-Dihydroxyflavone + [Oxidized NADPH---hemoprotein reductase] + 2 H2O (R12277, EC 1.14.19.76). Catalysed by flavone synthase II: 113857422, 113859174.
- Cinnamoyl-CoA => Pinocembrin chalcone. Cinnamoyl-CoA + 3 Malonyl-CoA <=> Pinocembrin chalcone + 4 CoA + 3 CO2 (R07987, EC 2.3.1.74). Catalysed by chalcone synthase: 113849934, 113849935, 113853010, 113853230, 113861406, 113861423, 113864675, 113868972.
- Pinocembrin chalcone <=> Pinocembrin (R07990, EC 5.5.1.6). Catalysed by chalcone isomerase: 113852524, 113872665.
- Pinocembrin => Pinobanksin. Pinocembrin + 2-Oxoglutarate + Oxygen <=> Pinobanksin + Succinate + CO2 (R07993, EC 1.14.11.9). Catalysed by naringenin 3-dioxygenase: 113858951, 113859370, 113868659.
- Pinobanksin => Galangin. Pinobanksin + 2-Oxoglutarate + Oxygen <=> Galangin + Succinate + CO2 + H2O (R08082, EC 1.14.20.6). Catalysed by flavonol synthase: 113848076, 113848139, 113853130.
- Cinnamoyl-CoA => p-Coumaroyl-CoA. Cinnamoyl-CoA + [Reduced NADPH---hemoprotein reductase] + Oxygen <=> p-Coumaroyl-CoA + [Oxidized NADPH---hemoprotein reductase] + H2O (R08815, EC 1.14.14.91). Catalysed by trans-cinnamate 4-monooxygenase: 113846441, 113848901, 113872659.

## Modules complete in this genome
- Flavanone biosynthesis, phenylalanine => naringenin (M00137)
- Flavonoid biosynthesis, naringenin => pelargonidin (M00138)
- Flavanone biosynthesis, p-coumaroyl-CoA => liquiritigenin (M00940)
